A KEGG organism pathway
Organism: Amycolatopsis mediterranei S699 (Prokaryotes > Bacteria > Actinomycetota > Amycolatopsis)
Derived from the reference map by orthology, which does not show that the pathway is active here.

Reactions
D-Glucose 1-phosphate => dTDP-glucose. dTTP + D-Glucose 1-phosphate <=> Diphosphate + dTDP-glucose (R02328, EC 2.7.7.24). Catalysed by glucose-1-phosphate thymidylyltransferase: RAM_02950, RAM_27495.
dTDP-glucose => dTDP-4-oxo-6-deoxy-D-glucose. dTDP-glucose <=> dTDP-4-oxo-6-deoxy-D-glucose + H2O (R06513, EC 4.2.1.46). Catalysed by dTDP-glucose 4,6-dehydratase: RAM_05125, RAM_21770.

Compounds on the reference map, across all species
D-Glucose 1-phosphate; dTDP-glucose; dTDP-4-amino-4,6-dideoxy-D-glucose; Acarbose; dTDP-4-oxo-6-deoxy-D-glucose; Validamycin A; 2-epi-5-epi-Valiolone; 2-epi-5-epi-Valiolone 7-phosphate; 5-epi-Valiolone 7-phosphate; 5-epi-Valiolone; 2-Keto-5-epi-valiolone; Valienone; Valienone 7-phosphate; Salbostatin; Cetoniacytone A; Validoxylamine A; alpha-D-Sedoheptulopyranose 7-phosphate; Acarbose 7IV-phosphate; 5-epi-Valiolol 7-phosphate; 1-epi-Valienol 7-phosphate; 1,7-Diphospho-1-epi-valienol; NDP-1-epi-valienol 7-phosphate; dTDP-acarviose-7-phosphate; 1-epi-Valienol 1-phosphate; NDP-1-epi-valienol; Salbostatin 6'-phosphate; Validamine 7-phosphate; Validone 7-phosphate; Validoxylamine A 7'-phosphate; 2-Amino-5-epi-valiolone; 2-Aminovalienone; Cetoniacytone B; Validamycin B; Valienol 1-phosphate; GDP-valienol; Valienol 7-phosphate

This pathway is Acarbose and validamycin biosynthesis - Amycolatopsis mediterranei S699.
KEGG pathway amn00525
Class: Metabolism > Biosynthesis of other secondary metabolites

Related pathways
Pentose phosphate pathway; Amino sugar and nucleotide sugar metabolism
